LPS core biosynthesis in Achromobacter kerstersii

Class: Bacterial outer membrane biogenesis. Proteins placed by automatic annotation (unreviewed entries).

Member: lipid IVA 3-deoxy-D-manno-octulosonic acid transferase (EC 2.4.99.12). Genes: waaA (LMG3441_03268, A0A6S7A616)
  lipid IVA (E. coli) + CMP-3-deoxy-beta-D-manno-octulosonate = alpha-Kdo-(2->6)-lipid IVA (E. coli) + CMP + H(+) [RHEA:28066]
Member: 3-deoxy-D-manno-octulosonic acid kinase (EC 2.7.1.166). Genes: kdkA (LMG3441_06088, A0A6S7AVB1)
  an alpha-Kdo-(2->6)-lipid IVA + ATP = a 4-O-phospho-alpha-Kdo-(2->6)-lipid IVA + ADP + H(+) [RHEA:74271]
